One subsystem of AGORA2 Methanobrevibacter smithii ATCC 35061, a genome-scale metabolic model of Methanobrevibacter smithii ATCC 35061, version 2.01: 80 reactions and 34 genes.
Reactions are grouped by the subsystem they have in other AGORA2 strains.

1. 5-Fluorouracil transport via Faciliated Diffusion
   5-Fluorouracil [extracellular] ⇌ 5-Fluorouracil [cytoplasm]

2. Acetaldehyde Reversible Transport
   Acetaldehyde [extracellular] ⇌ Acetaldehyde [cytoplasm]

3. acetate transporter
   Acetate [extracellular] ⇌ Acetate [cytoplasm]

4. Adenosine Transport Cnt3
   Adenosine [extracellular] + H+ [extracellular] ⇌ Adenosine [cytoplasm] + H+ [cytoplasm]

5. Adenosylcobalamin transport via ABC system
   Adenosylcobalamin [extracellular] + ATP [cytoplasm] + H2O [cytoplasm] → Adenosylcobalamin [cytoplasm] + ADP [cytoplasm] + H+ [cytoplasm] + phosphate [cytoplasm]
   Genes: 420247.6.1366_56.peg

6. L-alanyl-L-aspartate transport via ABC system
   L-alanyl-L-aspartate [extracellular] + ATP [cytoplasm] + H2O [cytoplasm] → ADP [cytoplasm] + L-alanyl-L-aspartate [cytoplasm] + H+ [cytoplasm] + phosphate [cytoplasm]
   Genes: peg.303 and peg.304 and peg.305 and peg.306 and peg.307

7. L-alanyl-L-glutamine transport via ABC system
   L-alanyl-L-glutamine [extracellular] + ATP [cytoplasm] + H2O [cytoplasm] → ADP [cytoplasm] + L-alanyl-L-glutamine [cytoplasm] + H+ [cytoplasm] + phosphate [cytoplasm]
   Genes: peg.303 and peg.304 and peg.305 and peg.306 and peg.307

8. L-alanyl-L-glutamate transport via ABC system
   L-alanyl-L-glutamate [extracellular] + ATP [cytoplasm] + H2O [cytoplasm] → ADP [cytoplasm] + L-alanyl-L-glutamate [cytoplasm] + H+ [cytoplasm] + phosphate [cytoplasm]
   Genes: peg.303 and peg.304 and peg.305 and peg.306 and peg.307

9. L-alanylglycine transport via ABC system
   L-alanylglycine [extracellular] + ATP [cytoplasm] + H2O [cytoplasm] → ADP [cytoplasm] + L-alanylglycine [cytoplasm] + H+ [cytoplasm] + phosphate [cytoplasm]
   Genes: peg.303 and peg.304 and peg.305 and peg.306 and peg.307

10. L-alanyl-L-histidine transport via ABC system
   L-alanyl-L-histidine [extracellular] + ATP [cytoplasm] + H2O [cytoplasm] → ADP [cytoplasm] + L-alanyl-L-histidine [cytoplasm] + H+ [cytoplasm] + phosphate [cytoplasm]
   Genes: peg.303 and peg.304 and peg.305 and peg.306 and peg.307

11. L-alanyl-L-leucine transport via ABC system
   L-alanyl-L-leucine [extracellular] + ATP [cytoplasm] + H2O [cytoplasm] → ADP [cytoplasm] + L-alanyl-L-leucine [cytoplasm] + H+ [cytoplasm] + phosphate [cytoplasm]
   Genes: peg.303 and peg.304 and peg.305 and peg.306 and peg.307

12. L-alanyl-L-threonine transport via ABC system
   L-alanyl-L-threonine [extracellular] + ATP [cytoplasm] + H2O [cytoplasm] → ADP [cytoplasm] + L-alanyl-L-threonine [cytoplasm] + H+ [cytoplasm] + phosphate [cytoplasm]
   Genes: peg.303 and peg.304 and peg.305 and peg.306 and peg.307

13. L-Alanine Reversible Transport via Proton Symport
   L-alanine [extracellular] + H+ [extracellular] ⇌ L-alanine [cytoplasm] + H+ [cytoplasm]

14. L-aspartate reversible transport via proton symport
   L-aspartate [extracellular] + H+ [extracellular] ⇌ L-aspartate [cytoplasm] + H+ [cytoplasm]

15. calcium transport via ABC system, EC 3.6.3, 3.6.3.8
   ATP [cytoplasm] + calcium(2+) [extracellular] + H2O [cytoplasm] → ADP [cytoplasm] + calcium(2+) [cytoplasm] + H+ [cytoplasm] + phosphate [cytoplasm]

16. Cob(1)alamin transport via ABC system, EC 3.6.3.33
   ATP [cytoplasm] + Cob(I)alamin [extracellular] + H2O [cytoplasm] → ADP [cytoplasm] + Cob(I)alamin [cytoplasm] + H+ [cytoplasm] + phosphate [cytoplasm]
   Genes: peg.1388

17. Cob(II)alamin transport via ABC system
   ATP [cytoplasm] + Cob(II)alamin [extracellular] + H2O [cytoplasm] → ADP [cytoplasm] + Cob(II)alamin [cytoplasm] + H+ [cytoplasm] + phosphate [cytoplasm]
   Genes: peg.1388

18. cadmium transport out via ABC system, EC 3.6.3.3, 3.6.3.46
   ATP [cytoplasm] + Cadmium [cytoplasm] + H2O [cytoplasm] → ADP [cytoplasm] + Cadmium [extracellular] + H+ [cytoplasm] + phosphate [cytoplasm]
   Genes: peg.296 or peg.1151 or peg.958 or peg.1125

19. cadmium transport out via antiport, reversible
   Cadmium [cytoplasm] + H+ [extracellular] + potassium [extracellular] ⇌ Cadmium [extracellular] + H+ [cytoplasm] + potassium [cytoplasm]
   Genes: peg.1628

20. potassium transport via uniport reversible (facilitated diffusion)
   potassium [extracellular] ⇌ potassium [cytoplasm]

21. potassium proton antiporter irreversible
   H+ [extracellular] + potassium [cytoplasm] → H+ [cytoplasm] + potassium [extracellular]
   Genes: peg.1093 and peg.1094

22. Zinc transport out via antiport
   H+ [extracellular] + potassium [extracellular] + Zinc [cytoplasm] ⇌ H+ [cytoplasm] + potassium [cytoplasm] + Zinc [extracellular]
   Genes: peg.1628

23. L-cysteinylglycine transport via ABC system
   ATP [cytoplasm] + L-cysteinylglycine [extracellular] + H2O [cytoplasm] → ADP [cytoplasm] + L-cysteinylglycine [cytoplasm] + H+ [cytoplasm] + phosphate [cytoplasm]
   Genes: peg.303 and peg.304 and peg.305 and peg.306 and peg.307

24. chorismate transport in/out via proton symport
   chorismate [extracellular] + H+ [extracellular] ⇌ chorismate [cytoplasm] + H+ [cytoplasm]

25. CO2 Transporter via Diffusion
   CO2 [extracellular] ⇌ CO2 [cytoplasm]
   Genes: none (spontaneous)

26. Cobalt transport via ABC system
   ATP [cytoplasm] + Co2+ [extracellular] + H2O [cytoplasm] → ADP [cytoplasm] + Co2+ [cytoplasm] + H+ [cytoplasm] + phosphate [cytoplasm]

27. ethanol reversible transport via proton symport
   Ethanol [extracellular] + H+ [extracellular] ⇌ Ethanol [cytoplasm] + H+ [cytoplasm]

28. 5-fluorocytosine transport via Faciliated Diffusion
   5-Fluorocytosine [extracellular] ⇌ 5-Fluorocytosine [cytoplasm]

29. iron (II) transport via ABC system
   ATP [cytoplasm] + Fe2+ [extracellular] + H2O [cytoplasm] → ADP [cytoplasm] + Fe2+ [cytoplasm] + H+ [cytoplasm] + phosphate [cytoplasm]
   Genes: peg.586

30. iron (III) transport via ABC system, EC 3.6.3.30
   ATP [cytoplasm] + Fe3+ [extracellular] + H2O [cytoplasm] → ADP [cytoplasm] + Fe3+ [cytoplasm] + H+ [cytoplasm] + phosphate [cytoplasm]
   Genes: UNIVERSAL

31. formate transport in via proton symport
   Formate [extracellular] + H+ [extracellular] ⇌ Formate [cytoplasm] + H+ [cytoplasm]
   Genes: peg.1397

32. L-glutamine transport via ABC system, EC 3.6.3.21
   ATP [cytoplasm] + L-glutamine [extracellular] + H2O [cytoplasm] → ADP [cytoplasm] + L-glutamine [cytoplasm] + H+ [cytoplasm] + phosphate [cytoplasm]
   Genes: 420247.6.784_24.peg

33. Glycyl-L-asparagine transport via ABC system
   ATP [cytoplasm] + Glycyl-L-asparagine [extracellular] + H2O [cytoplasm] → ADP [cytoplasm] + Glycyl-L-asparagine [cytoplasm] + H+ [cytoplasm] + phosphate [cytoplasm]
   Genes: peg.303 and peg.304 and peg.305 and peg.306 and peg.307

34. Glycyl-L-aspartate transport via ABC system
   ATP [cytoplasm] + Glycyl-L-aspartate [extracellular] + H2O [cytoplasm] → ADP [cytoplasm] + Glycyl-L-aspartate [cytoplasm] + H+ [cytoplasm] + phosphate [cytoplasm]
   Genes: peg.303 and peg.304 and peg.305 and peg.306 and peg.307

35. Gly-Cys ABC transporter
   ATP [cytoplasm] + Gly-Cys [extracellular] + H2O [cytoplasm] → ADP [cytoplasm] + Gly-Cys [cytoplasm] + H+ [cytoplasm] + phosphate [cytoplasm]
   Genes: peg.303 and peg.304 and peg.305 and peg.306 and peg.307

36. Glycyl-L-glutamine transport via ABC system
   ATP [cytoplasm] + Glycyl-L-glutamine [extracellular] + H2O [cytoplasm] → ADP [cytoplasm] + Glycyl-L-glutamine [cytoplasm] + H+ [cytoplasm] + phosphate [cytoplasm]
   Genes: peg.303 and peg.304 and peg.305 and peg.306 and peg.307

37. Glycyl-L-glutamate transport via ABC system
   ATP [cytoplasm] + Glycyl-L-glutamate [extracellular] + H2O [cytoplasm] → ADP [cytoplasm] + Glycyl-L-glutamate [cytoplasm] + H+ [cytoplasm] + phosphate [cytoplasm]
   Genes: peg.303 and peg.304 and peg.305 and peg.306 and peg.307

38. Transport of Glycylleucine by the Apical Pept1 Amino Acid Transporters
   Glycylleucine [extracellular] + H+ [extracellular] → Glycylleucine [cytoplasm] + H+ [cytoplasm]
   Genes: peg.303 and peg.304 and peg.305 and peg.306 and peg.307

39. Glycyl-L-methionine transport via ABC system
   ATP [cytoplasm] + Glycyl-L-methionine [extracellular] + H2O [cytoplasm] → ADP [cytoplasm] + Glycyl-L-methionine [cytoplasm] + H+ [cytoplasm] + phosphate [cytoplasm]
   Genes: peg.303 and peg.304 and peg.305 and peg.306 and peg.307

40. Glycyl-L-phenylalanine transport via ABC system
   ATP [cytoplasm] + Glycylphenylalanine [extracellular] + H2O [cytoplasm] → ADP [cytoplasm] + Glycylphenylalanine [cytoplasm] + H+ [cytoplasm] + phosphate [cytoplasm]
   Genes: peg.303 and peg.304 and peg.305 and peg.306 and peg.307

41. Glycyl-L-proline transport via ABC system
   ATP [cytoplasm] + Glycylproline [extracellular] + H2O [cytoplasm] → ADP [cytoplasm] + Glycylproline [cytoplasm] + H+ [cytoplasm] + phosphate [cytoplasm]
   Genes: peg.303 and peg.304 and peg.305 and peg.306 and peg.307

42. Glycyl-L-tyrosine transport via ABC system
   ATP [cytoplasm] + Glycyl-L-tyrosine [extracellular] + H2O [cytoplasm] → ADP [cytoplasm] + Glycyl-L-tyrosine [cytoplasm] + H+ [cytoplasm] + phosphate [cytoplasm]
   Genes: peg.303 and peg.304 and peg.305 and peg.306 and peg.307

43. Glycine Reversible Transport via Proton Symport
   Glycine [extracellular] + H+ [extracellular] ⇌ Glycine [cytoplasm] + H+ [cytoplasm]

44. H2O Transport via Diffusion
   H2O [extracellular] ⇌ H2O [cytoplasm]
   Genes: none (spontaneous)

45. hydrogen transport
   Hydrogen [cytoplasm] ⇌ Hydrogen [extracellular]

46. Bicarbonate ABC transporter
   ATP [cytoplasm] + H2O [cytoplasm] + Bicarbonate [extracellular] → ADP [cytoplasm] + H+ [cytoplasm] + Bicarbonate [cytoplasm] + phosphate [cytoplasm]

47. Mercury (Hg+2) ABC transporter
   ATP [cytoplasm] + H2O [cytoplasm] + Hg2+ [cytoplasm] → ADP [cytoplasm] + H+ [cytoplasm] + Hg2+ [extracellular] + phosphate [cytoplasm]
   Genes: peg.296 or peg.1151 or peg.958 or peg.1125

48. L-histidine transport via ABC system, EC 3.6.3.21
   ATP [cytoplasm] + H2O [cytoplasm] + L-histidine [extracellular] → ADP [cytoplasm] + H+ [cytoplasm] + L-histidine [cytoplasm] + phosphate [cytoplasm]
   Genes: peg.802

49. Hypoxanthine Transport
   Hypoxanthine [extracellular] ⇌ Hypoxanthine [cytoplasm]
   Genes: peg.1725

50. Indole transport via proton symport, reversible
   H+ [extracellular] + Indole [extracellular] ⇌ H+ [cytoplasm] + Indole [cytoplasm]

51. Methanol Diffusion
   methanol [extracellular] ⇌ methanol [cytoplasm]

52. L-methionyl-L-alanine transport via ABC system
   ATP [cytoplasm] + H2O [cytoplasm] + L-methionyl-L-alanine [extracellular] → ADP [cytoplasm] + H+ [cytoplasm] + L-methionyl-L-alanine [cytoplasm] + phosphate [cytoplasm]
   Genes: peg.303 and peg.304 and peg.305 and peg.306 and peg.307

53. L-methionine reversible transport via proton symport
   H+ [extracellular] + L-methionine [extracellular] ⇌ H+ [cytoplasm] + L-methionine [cytoplasm]

54. magnesium transport via ABC system, EC 3.6.3.2
   ATP [cytoplasm] + H2O [cytoplasm] + magnesium [extracellular] → ADP [cytoplasm] + H+ [cytoplasm] + magnesium [cytoplasm] + phosphate [cytoplasm]
   Genes: UNIVERSAL

55. manganese transport via ABC system, EC 3.6.3.35
   ATP [cytoplasm] + H2O [cytoplasm] + Mn2+ [extracellular] → ADP [cytoplasm] + H+ [cytoplasm] + Mn2+ [cytoplasm] + phosphate [cytoplasm]

56. molybdate transport via ABC system, EC 3.6.3.29
   ATP [cytoplasm] + H2O [cytoplasm] + Molybdate [extracellular] → ADP [cytoplasm] + H+ [cytoplasm] + Molybdate [cytoplasm] + phosphate [cytoplasm]
   Genes: (peg.1600 and peg.1601 and peg.578) or (peg.1214 and peg.1600) or (peg.1599 and peg.1600)

57. Nicotinic acid transport by proton symport reversible
   H+ [cytoplasm] + Nicotinate [cytoplasm] ⇌ H+ [extracellular] + Nicotinate [extracellular]

58. Sodium Proton Antiporter (H:Na Is 1:1)
   H+ [extracellular] + Sodium [cytoplasm] ⇌ H+ [cytoplasm] + Sodium [extracellular]
   Genes: peg.614

59. Transport of Ammonium ion, EC 3.2.1.18
   Ammonium [extracellular] ⇌ Ammonium [cytoplasm]

60. O2 Transport (Diffusion)
   O2 [extracellular] ⇌ O2 [cytoplasm]
   Genes: none (spontaneous)

61. Lead (Pb+2) ABC transporter
   ATP [cytoplasm] + H2O [cytoplasm] + Lead [cytoplasm] → ADP [cytoplasm] + H+ [cytoplasm] + Lead [extracellular] + phosphate [cytoplasm]
   Genes: peg.296 or peg.1151 or peg.958 or peg.1125

62. phosphate transport via ABC system, EC 3.6.3.27
   ATP [cytoplasm] + H2O [cytoplasm] + phosphate [extracellular] → ADP [cytoplasm] + H+ [cytoplasm] + 2 phosphate [cytoplasm]
   Genes: peg.562 and peg.563 and peg.564 and peg.565

63. Pantothenate transport via ECF transporter
   ATP [cytoplasm] + H2O [cytoplasm] + (R)-Pantothenate [extracellular] → ADP [cytoplasm] + H+ [cytoplasm] + phosphate [cytoplasm] + (R)-Pantothenate [cytoplasm]

64. proline transporter
   Sodium [extracellular] + L-proline [extracellular] ⇌ Sodium [cytoplasm] + L-proline [cytoplasm]
   Genes: peg.388

65. sulfate transport in via proton symport
   H+ [extracellular] + sulfate [extracellular] ⇌ H+ [cytoplasm] + sulfate [cytoplasm]
   Genes: UNIVERSAL

66. spermidine transport via ABC system, EC 3.6.3.31
   ATP [cytoplasm] + H2O [cytoplasm] + Spermidine [extracellular] → ADP [cytoplasm] + H+ [cytoplasm] + phosphate [cytoplasm] + Spermidine [cytoplasm]

67. succinate transport via proton symport
   H+ [extracellular] + Succinate [extracellular] ⇌ H+ [cytoplasm] + Succinate [cytoplasm]

68. taurine transport via ABC system, EC 3.6.3.36
   ATP [cytoplasm] + H2O [cytoplasm] + Taurine [extracellular] → ADP [cytoplasm] + H+ [cytoplasm] + phosphate [cytoplasm] + Taurine [cytoplasm]
   Genes: peg.1462

69. thiamine transport via ABC system
   ATP [cytoplasm] + H2O [cytoplasm] + Thiamin [extracellular] → ADP [cytoplasm] + H+ [cytoplasm] + phosphate [cytoplasm] + Thiamin [cytoplasm]

70. uracil transport in via proton symport
   H+ [extracellular] + uracil [extracellular] → H+ [cytoplasm] + uracil [cytoplasm]
   Genes: peg.399

71. Urea Transport via Facilitate Diffusion
   Urea [extracellular] ⇌ Urea [cytoplasm]
   Genes: none (spontaneous)

72. Major Facilitator(MFS) TCDB:2.A.1.14.6
   Chloride [extracellular] ⇌ Chloride [cytoplasm]
   Genes: peg.1710

73. 7-Aminoclonazepam transport, reversible, hypothetical reaction
   7-Aminoclonazepam [extracellular] ⇌ 7-Aminoclonazepam [cytoplasm]

74. 7-Amino Nitrozepam transport, reversible, hypothetical reaction
   7-Amino Nitrozepam [extracellular] ⇌ 7-Amino Nitrozepam [cytoplasm]

75. Chloramphenicol transport, reversible, hypothetical reaction
   Chloramphenicol [extracellular] ⇌ Chloramphenicol [cytoplasm]

76. Clonazepam transport, reversible, hypothetical reaction
   Clonazepam [extracellular] ⇌ Clonazepam [cytoplasm]

77. Nitrosochloramphenicol transport, reversible, hypothetical reaction
   Nitrosochloramphenicol [extracellular] ⇌ Nitrosochloramphenicol [cytoplasm]

78. Nitrazepam transport, reversible, hypothetical reaction
   Nitrazepam, Benzalin, Neozepam [extracellular] ⇌ Nitrazepam, Benzalin, Neozepam [cytoplasm]

79. Copper transport via ABC system, EC 3.6.3.4
   ATP [cytoplasm] + Cu2+ [extracellular] + H2O [cytoplasm] → ADP [cytoplasm] + Cu2+ [cytoplasm] + H+ [cytoplasm] + phosphate [cytoplasm]
   Genes: peg.296 or peg.1151 or peg.958 or peg.1125

80. Copper export via ATPase, EC 3.6.3, 3.6.3.4
   ATP [cytoplasm] + Cu2+ [cytoplasm] + H2O [cytoplasm] → ADP [cytoplasm] + Cu2+ [extracellular] + H+ [cytoplasm] + phosphate [cytoplasm]
   Genes: peg.296 or peg.1151 or peg.958 or peg.1125

Genes: 420247.6.1366_56.peg, peg.303, peg.304, peg.305, peg.306, peg.307, peg.1388, peg.296, peg.1151, peg.958, peg.1125, peg.1628, peg.586, UNIVERSAL, peg.1397, 420247.6.784_24.peg, peg.802, peg.1725, peg.1093, peg.1094, peg.1600, peg.1601, peg.578, peg.1214, peg.1599, peg.614, peg.562, peg.563, peg.564, peg.565, peg.388, peg.1462, peg.399, peg.1710

Subsystem: Transport, extracellular